Aromatic Compound degradation in Alteromonas stellipolaris LMG 21861
Subsystem of EMBL GEMs Alteromonas stellipolaris LMG 21861, a genome-scale metabolic model of Alteromonas stellipolaris LMG 21861. It holds 5 reactions and 2 genes.
The model file names no subsystems; reactions are grouped by the subsystem or pathway that their identifiers have in BiGG, VMH, KEGG or MetaCyc, so a group may be only a fragment of its pathway.

1. Benzoylsuccinyl-CoA thiolase
   CoA + 4 H+ + O-Succinylbenzoyl-CoA ⇌ Succinyl-CoA + Benzoyl-CoA  (cytosol)

2. Succinyl:benzoate CoA transferase
   4 H+ + Succinyl-CoA + Benzoate ⇌ Succinate + Benzoyl-CoA  (cytosol)
   Genes: WP_057794740.1

3. Succinyl:4-hydroxybenzoate CoA transferase
   4-Hydroxybenzoate + Succinyl-CoA ⇌ Succinate + 4 hydroxybenoyl CoA  (cytosol)
   Genes: WP_057794740.1

4. Benzaldehyde dehydrogenase, EC 1.2.1.29
   H2O + NAD+ + Benzaldehyde → 2 H+ + NADH + Benzoate  (cytosol)
   Genes: WP_057795599.1

5. VNDH 2, EC 1.2.1.64
   H2O + NAD+ + 4-Hydroxybenzaldehyde → 4-Hydroxybenzoate + 2 H+ + NADH  (cytosol)
   Genes: WP_057795599.1

Genes: WP_057795599.1, WP_057794740.1